Organism: Rattus norvegicus (translated from human by orthology)
Evidence: text mining, prediction, high-throughput screens or automatic expansion of pathway diagrams; not curated as such by hand

Text-mined or predicted regulation:
A6K7B1 represses transcription of [this gene product] [GEREDB; PMID 16144835]
A6K9B6 induces transcription of [this gene product] [GEREDB; PMID 19049965]
Cebpb (CCAAT/enhancer-binding protein beta) regulates transcription of [this gene product] [ENCODE-distal, FANTOM4, DoRothEA confidence D; PMID 16144835]
E2f4 regulates transcription of [this gene product] [HTRIdb, PAZAR, DoRothEA confidence D; PMID 17531812]
Transcription factors without a cited paper, each regulates transcription of [this gene product]: A0A0A0MY02 [ReMap, DoRothEA confidence D]; A0A8I5ZMQ8, Gata2 [ENCODE-distal, PAZAR, DoRothEA confidence D]; A6JL60, A6KID6, E2f6, Ep300, Jun, Jund, Max, Myc, Spi1, Yy1 [ENCODE-distal]; Egr1 [ENCODE-distal, JASPAR, PAZAR, DoRothEA confidence C]; Esr1, Fos, Foxa1, Gata3, Mitf, Prdm14, Tfap2c, Tp53 [PAZAR, DoRothEA confidence D]; Suz12 [ENCODE-proximal]

Target: Foxf1
Identifier: M0R8R8